# Amino acid metabolism > biosynthesis > aspartate family > aspartate-derived amino acids > methionine > salvage pathway

Organism: Anthoceros agrestis
Source: MapMan bin assignment (PLAZA 5.0)

Amino acid metabolism > biosynthesis > aspartate family > aspartate-derived amino acids > methionine > salvage pathway > methylthioadenosine nucleosidase (MTN) (1):
- AagrBONN_evm.TU.Sc2ySwM_368.2286

Amino acid metabolism > biosynthesis > aspartate family > aspartate-derived amino acids > methionine > salvage pathway > methylthioribose kinase (MTK) (1):
- AagrBONN_evm.TU.Sc2ySwM_344.2850

Amino acid metabolism > biosynthesis > aspartate family > aspartate-derived amino acids > methionine > salvage pathway > methylthioribose-1-phosphate isomerase (MTI) (1):
- AagrBONN_evm.TU.Sc2ySwM_344.2850

Amino acid metabolism > biosynthesis > aspartate family > aspartate-derived amino acids > methionine > salvage pathway > trifunctional methylthioribulose-1-phosphate dehydratase/enolase/phosphatase (DEP) (1):
- AagrBONN_evm.TU.Sc2ySwM_368.412

Amino acid metabolism > biosynthesis > aspartate family > aspartate-derived amino acids > methionine > salvage pathway > acireductone dioxygenase (ARD) (4):
- AagrBONN_evm.TU.Sc2ySwM_228.4609
- AagrBONN_evm.TU.Sc2ySwM_228.5683
- AagrBONN_evm.TU.Sc2ySwM_228.5713
- AagrBONN_evm.TU.Sc2ySwM_368.402

Identifier: 4.1.2.2.6.4
Parent bin: Amino acid metabolism > biosynthesis > aspartate family > aspartate-derived amino acids > methionine
Child terms with annotated genes: Amino acid metabolism > biosynthesis > aspartate family > aspartate-derived amino acids > methionine > salvage pathway > methylthioadenosine nucleosidase (MTN) (1); Amino acid metabolism > biosynthesis > aspartate family > aspartate-derived amino acids > methionine > salvage pathway > methylthioribose kinase (MTK) (1); Amino acid metabolism > biosynthesis > aspartate family > aspartate-derived amino acids > methionine > salvage pathway > methylthioribose-1-phosphate isomerase (MTI) (1); Amino acid metabolism > biosynthesis > aspartate family > aspartate-derived amino acids > methionine > salvage pathway > trifunctional methylthioribulose-1-phosphate dehydratase/enolase/phosphatase (DEP) (1); Amino acid metabolism > biosynthesis > aspartate family > aspartate-derived amino acids > methionine > salvage pathway > acireductone dioxygenase (ARD) (4)
